Organism: Massilia aurea. Proteins placed by automatic annotation (unreviewed entries).

Sub-pathway: CTP from cytidine
Step 1 of 3: uridine/cytidine kinase (EC 2.7.1.48). Genes: HD842_000625 (A0A7W9WVV3), udk (HD842_004310, A0A7W9X437)
  uridine + ATP = UMP + ADP + H(+) [RHEA:16825]
  cytidine + ATP = CMP + ADP + H(+) [RHEA:24674]
Step 1 of 3: uridine/cytidine kinase (EC 2.7.1.48). Genes: udk (NM04_06105, A0A422QNQ5)
  cytidine + ATP = CMP + ADP + H(+) [RHEA:24674]
  uridine + ATP = UMP + ADP + H(+) [RHEA:16825]

Pathway: CTP biosynthesis via salvage pathway (pyrimidine metabolism) in Massilia aurea.
